PpGpp biosynthesis in Clostridium neonatale

Class: Purine metabolism. Proteins placed by automatic annotation (unreviewed entries).

Sub-pathway: ppGpp from GTP
Step 1 of 2: GTP diphosphokinase (EC 2.7.6.5). Genes: CQ394_02560 (A0A2A7MG01)
  GTP + ATP = guanosine 3'-diphosphate 5'-triphosphate + AMP [RHEA:22088]

Not placed at a step:
Other members. Genes: CQ394_02910 (A0A2A7MHV4), CQ394_07905 (A0A2A7MIU0), CQ394_10005 (A0A2A7MJL8), CQ394_12490 (A0A2A7MLP6)
